Solute transport > carrier-mediated transport > MFS superfamily > ATP:ADP antiporter (NTT)
Chlamydomonas reinhardtii, MapMan bin assignment (PLAZA 5.0)

Identifier: 24.2.2.14
Parent bin: Solute transport > carrier-mediated transport > MFS superfamily

Genes assigned to this bin (3):
- CHLRE_17g697950v5 (uncharacterized protein)
- CHLRE_13g581400v5 (uncharacterized protein)
- CHLRE_08g358526v5 (uncharacterized protein)
